Methylglyoxal Metabolism in Lactobacillus silagei JCM 19001 IWT126
Subsystem of EMBL GEMs Lactobacillus silagei JCM 19001 IWT126, a genome-scale metabolic model of Lactobacillus silagei JCM 19001 IWT126. It holds 4 reactions and 7 genes.
The model file names no subsystems; reactions are grouped by the subsystem or pathway that their identifiers have in BiGG, VMH, KEGG or MetaCyc, so a group may be only a fragment of its pathway.

1. Methylglyoxal synthase (MGSA), EC 4.2.3.3
   Dihydroxyacetone phosphate => Methylglyoxal + Phosphate  (cytosol)
   Genes: WP_089136128.1 (can also be spontaneous)

2. Aldose reductase (methylglyoxal) (ALR2), EC 1.1.1.-
   H+ + Methylglyoxal + NADPH => Acetol + NADP+  (cytosol)
   Genes: WP_054656170.1 or WP_054656190.1 or WP_089136381.1 or WP_089137200.1

3. D-Lactaldehyde:NAD+ 1-oxidoreductase (LALDO2x), EC 1.1.1.79
   H+ + Methylglyoxal + NADH => D-Lactaldehyde + NAD+  (cytosol)
   Genes: WP_089136115.1

4. L-Lactaldehyde:NADP+ 1-oxidoreductase (LALDO3), EC 1.2.1.49
   H+ + Methylglyoxal + NADPH => L-Lactaldehyde + NADP+  (cytosol)
   Genes: WP_054654298.1